Nitrate reduction (assimilation) in Geodermatophilus sabuli

Class: Nitrogen metabolism. Proteins placed by automatic annotation (unreviewed entries).

Member: assimilatory sulfite reductase (ferredoxin) (EC 1.8.7.1). Genes: SAMN06893097_1011082 (A0A285EAM6), GCU56_10660 (A0A7K3W0E8)
  hydrogen sulfide + 6 oxidized [2Fe-2S]-[ferredoxin] + 3 H2O = sulfite + 6 reduced [2Fe-2S]-[ferredoxin] + 7 H(+) [RHEA:23132]
